Organism: Thiobacillus denitrificans ATCC 25259, genome GCF_000012745.1 (Betaproteobacteria); 18 of 23 orthologous groups of one pathway present.

- AroG1, 3-deoxy-D-arabino-heptulosonate 7-phosphate (DAHP) synthase (COG0722; EC 2.5.1.54): TBD_RS02600 (WP_011311026.1, 358 aa)
- AroB, 3-dehydroquinate synthetase (COG0337; EC 4.2.3.4): TBD_RS01575 (WP_011310828.1, 359 aa), TBD_RS09455 (WP_011312397.1, 363 aa)
- AroQ, 3-dehydroquinate dehydratase (COG0757; EC 4.2.1.10): TBD_RS00925 (WP_011310696.1, 172 aa)
- AroE, Shikimate 5-dehydrogenase (COG0169; EC 1.1.1.25): TBD_RS12570 (WP_011313016.1, 265 aa)
- AroK, Shikimate kinase (COG0703; EC 2.7.1.71): TBD_RS01040 (WP_011310720.1, 183 aa)
- AroA, 5-enolpyruvylshikimate-3-phosphate synthase (COG0128; EC 2.5.1.19): TBD_RS04800 (WP_011311466.1, 428 aa)
- AroC, Chorismate synthase (COG0082; EC 4.2.3.5): TBD_RS03370 (WP_011311178.1, 366 aa)
- PheA, Chorismate mutase (COG1605; EC 5.4.99.5): TBD_RS04785 (WP_011311463.1, 365 aa)
- PheA2, Prephenate dehydratase (COG0077; EC 4.2.1.51): TBD_RS04785 (WP_011311463.1, 365 aa)
- TyrA, Prephenate dehydrogenase (COG0287; EC 1.3.1.12): TBD_RS04795 (WP_011311465.1, 288 aa)
- TrpE, Anthranilate/para-aminobenzoate synthases component I (COG0147): TBD_RS07730 (WP_011312058.1, 442 aa), TBD_RS11190 (WP_041432726.1, 497 aa)
- PabA, Anthranilate/para-aminobenzoate synthase component II (glutamine amidotransferase) (COG0512): TBD_RS11170 (WP_011312736.1, 189 aa)
- TrpD, Anthranilate phosphoribosyltransferase glycosyltransferase domain (COG0547; EC 2.4.2.18): TBD_RS01350 (WP_011310783.1, 371 aa), TBD_RS11165 (WP_011312735.1, 343 aa)
- TrpF, Phosphoribosylanthranilate isomerase (COG0135; EC 5.3.1.24): TBD_RS09605 (WP_011312427.1, 205 aa)
- TrpC, Indole-3-glycerol phosphate synthase (COG0134; EC 4.1.1.48): TBD_RS11160 (WP_011312734.1, 262 aa)
- TrpA, Tryptophan synthase alpha chain (COG0159; EC 4.2.1.20): TBD_RS09595 (WP_011312425.1, 273 aa)
- TrpB, Tryptophan synthase beta chain (COG0133; EC 4.2.1.20): TBD_RS09600 (WP_011312426.1, 399 aa)
- TrpB2, Predicted alternative tryptophan synthase beta-subunit (paralog of TrpB) (COG1350; EC 4.2.1.20): TBD_RS08915 (WP_011312285.1, 450 aa)
Not found in this genome: AroGA (COG2876), AroG2 (COG3200), AroD (COG0710), AroK2 (COG1685), AroH (COG4401)

Pathway or system: Aromatic amino acid biosynthesis.
